Nucleotide excision repair - Aquimarina sp. BL5
KEGG pathway aqb03420
Organism: Aquimarina sp. BL5 (Prokaryotes > Bacteria > Bacteroidota > Aquimarina)
Genes are placed on KEGG's reference pathway by orthology. The organism may not use every step.
Class: Genetic Information Processing > Replication and repair

[Genes]
  mfd (D1818_12770): transcription-repair coupling factor [K03723; EC 5.6.2.4]
  uvrA (D1818_03240): excinuclease ABC subunit UvrA [K03701]
  uvrA (D1818_03880): excinuclease ABC subunit UvrA [K03701]
  uvrB (D1818_07855): excinuclease ABC subunit UvrB [K03702]
  uvrC (D1818_15525): excinuclease ABC subunit UvrC [K03703]
  D1818_05375: ATP-dependent DNA helicase [K03657; EC 5.6.2.4]
  D1818_11605: DNA polymerase I [K02335; EC 2.7.7.7]
  ligA (D1818_04500): NAD-dependent DNA ligase LigA [K01972; EC 6.5.1.2]
